Organism: Paeniglutamicibacter gangotriensis Lz1y. Proteins placed by automatic annotation (unreviewed entries).

Sub-pathway: 2-amino-4-hydroxy-6-hydroxymethyl-7,8-dihydropteridine diphosphate from 7,8-dihydroneopterin triphosphate
Step 3 of 4: dihydroneopterin aldolase (EC 4.1.2.25). Genes: folB (ADIAG_00008, M7NN90)
  7,8-dihydroneopterin = 6-hydroxymethyl-7,8-dihydropterin + glycolaldehyde [RHEA:10540]
Step 4 of 4: 2-amino-4-hydroxy-6-hydroxymethyldihydropteridine diphosphokinase (EC 2.7.6.3). Genes: ADIAG_00007 (M7MU92)
  6-hydroxymethyl-7,8-dihydropterin + ATP = (7,8-dihydropterin-6-yl)methyl diphosphate + AMP + H(+) [RHEA:11412]

Sub-pathway: 7,8-dihydrofolate from 2-amino-4-hydroxy-6-hydroxymethyl-7,8-dihydropteridine diphosphate and 4-aminobenzoate
Step 1 of 2: dihydropteroate synthase (EC 2.5.1.15). Genes: sul (ADIAG_00009, M7NDV3)
  (7,8-dihydropterin-6-yl)methyl diphosphate + 4-aminobenzoate = 7,8-dihydropteroate + diphosphate [RHEA:19949]

Sub-pathway: 5,6,7,8-tetrahydrofolate from 7,8-dihydrofolate
Step 1 of 1: dihydrofolate reductase (EC 1.5.1.3). Genes: ADIAG_01799 (M7MVH1)
  (6S)-5,6,7,8-tetrahydrofolate + NADP(+) = 7,8-dihydrofolate + NADPH + H(+) [RHEA:15009]

Not placed at a step:
Other members. Genes: ADIAG_02615 (M7MT36)

Pathway: tetrahydrofolate biosynthesis (cofactor biosynthesis) in Paeniglutamicibacter gangotriensis Lz1y.
